Organism: Fragaria vesca
Source: MapMan bin assignment (PLAZA 5.0)

Genes assigned to this bin (2):
- FvH4_6g52290
- FvH4_6g52310

MapMan bin: Cellular respiration > oxidative phosphorylation > ATP synthase complex > assembly > chaperone (ATP12)
Identifier: 2.4.6.3.3
Parent bin: Cellular respiration > oxidative phosphorylation > ATP synthase complex > assembly
